Trehalose biosynthesis in Mucilaginibacter arboris

Class: Glycan biosynthesis. Proteins placed by automatic annotation (unreviewed entries).

Member: alpha,alpha-trehalose-phosphate synthase (UDP-forming) (EC 2.4.1.15). Genes: GO621_14595 (A0A7K1SZL1)
  D-glucose 6-phosphate + UDP-alpha-D-glucose = alpha,alpha-trehalose 6-phosphate + UDP + H(+) [RHEA:18889]
Other members. Genes: treZ (GO621_14610, A0A7K1SZR4)
